Pyridoxal 5'-phosphate biosynthesis in Mesotoga prima MesG1.Ag.4.2

Class: Cofactor biosynthesis. Proteins placed by automatic annotation (unreviewed entries).

Member: pyridoxal 5'-phosphate synthase (glutamine hydrolyzing) (EC 4.3.3.6). Genes: pdxS (Theba_2628, I2F8H5)
  aldehydo-D-ribose 5-phosphate + D-glyceraldehyde 3-phosphate + L-glutamine = pyridoxal 5'-phosphate + L-glutamate + phosphate + 3 H2O + H(+) [RHEA:31507]
Member: pyridoxal 5'-phosphate synthase (glutamine hydrolyzing) (EC 4.3.3.6); glutaminase (EC 3.5.1.2). Genes: pdxT (Theba_2629, I2F8H6)
  aldehydo-D-ribose 5-phosphate + D-glyceraldehyde 3-phosphate + L-glutamine = pyridoxal 5'-phosphate + L-glutamate + phosphate + 3 H2O + H(+) [RHEA:31507]
  L-glutamine + H2O = L-glutamate + NH4(+) [RHEA:15889]
